Organism: Humulus lupulus

Inferred computationally, by protein orthology, from the curated rice pathway; names of forms and residue numbers follow that pathway's proteins.

Steps, following the curated links (steps without a link are placed after those that make their inputs):

(1) (mannosyl)8-(N-acetylglucosaminyl)2-diphosphodolichol+dolichyl beta-D-mannosyl phosphate->(mannosyl)9-(N-acetylglucosaminyl)2-diphosphodolichol+dolichyl-phosphate
Reaction: (mannosyl)8-(N-acetylglucosaminyl)2-diphosphodolichol + dolichyl beta-D-mannosyl phosphate => (mannosyl)9-(N-acetylglucosaminyl)2-diphosphodolichol + dolichyl-phosphate
Location: cytosol
Catalysed by: Mannosyltransferase II
Where:
  Mannosyltransferase II = any of HUMLU_hap_000055F_022.g2.t1, HUMLU_hap_006533F.g3.t2
Followed by: step 2

(2) (mannosyl)9-(N-acetylglucosaminyl)2-diphosphodolichol+dolichyl beta-D-glucosyl phosphate->glucosyl-(mannosyl)9-(N-acetylglucosaminyl)2-diphosphodolichol+dolichyl-phosphate
Reaction: (mannosyl)9-(N-acetylglucosaminyl)2-diphosphodolichol + DbGP => glucosyl-(mannosyl)9-(N-acetylglucosaminyl)2-diphosphodolichol + dolichyl-phosphate
Location: cytosol
Catalysed by: Homologues of CSLA6 - cellulose synthase-like family A; mannan synthase (LOC_OS02G51060.1)
Where:
  DbGP = dolichyl beta-D-glucosyl phosphate
  Homologues of CSLA6 - cellulose synthase-like family A; mannan synthase (LOC_OS02G51060.1) = any of HUMLU_hap_002674F.g1.t1, HUMLU_hap_000069F_020.g4.t1, HUMLU_hap_006017F_001.g10.t1, HUMLU_hap_000389F_004.g3.t1, HUMLU_hap_003945F.g23.t1
Followed by: step 3

(3) glucosyl-(mannosyl)9-(N-acetylglucosaminyl)2-diphosphodolichol+dolichyl beta-D-glucosyl phosphate->(glucosyl)2(mannosyl)9-(N-acetylglucosaminyl)2-diphosphodolichol+dolichyl-phosphate
Reaction: glucosyl-(mannosyl)9-(N-acetylglucosaminyl)2-diphosphodolichol + DbGP => (glucosyl)2(mannosyl)9-(N-acetylglucosaminyl)2-diphosphodolichol + dolichyl-phosphate
Location: cytosol
Catalysed by: Homologues of CSLA6 - cellulose synthase-like family A; mannan synthase (LOC_OS02G51060.1)

(4) mannosyl-(N-acetylglucosaminyl)2-diphosphodolichol+GDP-D-mannose->(mannosyl)2-(N-acetylglucosaminyl)2-diphosphodolichol+GDP
Reaction: mannosyl-(N-acetylglucosaminyl)2-diphosphodolichol + GDP-Man => (mannosyl)2-(N-acetylglucosaminyl)2-diphosphodolichol + GDP
Location: cytosol
Catalysed by: Mannosyltransferase II, GDP-Man:Man(1)GlcNAc(2)-PP-Dol alpha-1,3-mannosyltransferase activity (EC 2.4.1.132)
Where:
  GDP-Man = GDP-alpha-D-mannose(2-)
Followed by: step 5

(5) (mannosyl)2-(N-acetylglucosaminyl)2-diphosphodolichol+GDP-D-mannose->(mannosyl)3-(N-acetylglucosaminyl)2-diphosphodolichol+GDP
Reaction: (mannosyl)2-(N-acetylglucosaminyl)2-diphosphodolichol + GDP-Man => (mannosyl)3-(N-acetylglucosaminyl)2-diphosphodolichol + GDP
Location: cytosol
Catalysed by: Mannosyltransferase II

(6) (mannosyl)6-(N-acetylglucosaminyl)2-diphosphodolichol+dolichyl beta-D-mannosyl phosphate->(mannosyl)7-(N-acetylglucosaminyl)2-diphosphodolichol+dolichyl-phosphate
Reaction: (mannosyl)6-(N-acetylglucosaminyl)2-diphosphodolichol + dolichyl beta-D-mannosyl phosphate => (mannosyl)7-(N-acetylglucosaminyl)2-diphosphodolichol + dolichyl-phosphate
Location: cytosol
Catalysed by: Mannosyltransferase II

(7) UDP-N-acetylglucosamine--dolichyl-phosphate N-acetylglucosaminephosphotransferase
Reaction: dolichyl-phosphate + UDP-GlcNAc => N-acetylglucosaminyl-diphosphodolichol + UMP
Location: cytosol
Catalysed by: HUMLU_hap_004454F_004.g2.t1, UDP-N-acetylglucosamine-dolichyl-phosphate N-acetylglucosaminephosphotransferase activity (EC 2.7.8.15)
Where:
  UDP-GlcNAc = UDP-N-acetyl-alpha-D-glucosamine(2-)
  UMP = uridine 5'-monophosphate(2-)

Genes (8): HUMLU_hap_000055F_022.g2.t1, HUMLU_hap_000069F_020.g4.t1, HUMLU_hap_000389F_004.g3.t1, HUMLU_hap_002674F.g1.t1, HUMLU_hap_003945F.g23.t1, HUMLU_hap_004454F_004.g2.t1, HUMLU_hap_006017F_001.g10.t1, HUMLU_hap_006533F.g3.t2

Pathway: Dolichyl-diphosphooligosaccharide biosynthesis
Plant Reactome R-HLH-1119573; GO: oligosaccharide biosynthetic process (GO:0009312)

Part of: Carbohydrate metabolism